Organism: Sulfitobacter marinus. Proteins placed by automatic annotation (unreviewed entries).

Sub-pathway: isopentenyl diphosphate from 1-deoxy-D-xylulose 5-phosphate
Step 1 of 6: 1-deoxy-D-xylulose-5-phosphate reductoisomerase (EC 1.1.1.267). Genes: dxr (SAMN04488040_0758, A0A1I6QJM0)
  2-C-methyl-D-erythritol 4-phosphate + NADP(+) = 1-deoxy-D-xylulose 5-phosphate + NADPH + H(+) [RHEA:13717]
Step 3 of 6: 4-(cytidine 5'-diphospho)-2-C-methyl-D-erythritol kinase (EC 2.7.1.148). Genes: ispE (SAMN04488040_1259, A0A1I6RIM6)
  4-CDP-2-C-methyl-D-erythritol + ATP = 4-CDP-2-C-methyl-D-erythritol 2-phosphate + ADP + H(+) [RHEA:18437]
Step 4 of 6: 2-C-methyl-D-erythritol 2,4-cyclodiphosphate synthase (EC 4.6.1.12); 2-C-methyl-D-erythritol 4-phosphate cytidylyltransferase (EC 2.7.7.60). Genes: ispDF (SAMN04488040_0804, A0A1I6QMP9)
  4-CDP-2-C-methyl-D-erythritol 2-phosphate = 2-C-methyl-D-erythritol 2,4-cyclic diphosphate + CMP [RHEA:23864]
  2-C-methyl-D-erythritol 4-phosphate + CTP + H(+) = 4-CDP-2-C-methyl-D-erythritol + diphosphate [RHEA:13429]
Step 5 of 6: (E)-4-hydroxy-3-methylbut-2-enyl-diphosphate synthase (flavodoxin) (EC 1.17.7.3). Genes: ispG (SAMN04488040_0664, A0A1I6QD52)
  (2E)-4-hydroxy-3-methylbut-2-enyl diphosphate + oxidized [flavodoxin] + H2O + 2 H(+) = 2-C-methyl-D-erythritol 2,4-cyclic diphosphate + reduced [flavodoxin] [RHEA:43604]
Step 6 of 6: 4-hydroxy-3-methylbut-2-enyl diphosphate reductase (EC 1.17.7.4). Genes: ispH (SAMN04488040_3405, A0A1I6VKK3)
  isopentenyl diphosphate + 2 oxidized [2Fe-2S]-[ferredoxin] + H2O = (2E)-4-hydroxy-3-methylbut-2-enyl diphosphate + 2 reduced [2Fe-2S]-[ferredoxin] + 2 H(+) [RHEA:24488]
  dimethylallyl diphosphate + 2 oxidized [2Fe-2S]-[ferredoxin] + H2O = (2E)-4-hydroxy-3-methylbut-2-enyl diphosphate + 2 reduced [2Fe-2S]-[ferredoxin] + 2 H(+) [RHEA:24825]

Pathway: isopentenyl diphosphate biosynthesis via DXP pathway (isoprenoid biosynthesis) in Sulfitobacter marinus.
